A KEGG organism pathway
Organism: Gemmatimonas aurantiaca (Prokaryotes > Bacteria > Gemmatimonadota > Gemmatimonas)
Projected from a reference pathway through KEGG orthologs, so not all of it need apply to this organism.

Reaction sequence 1 (genes listed for only part of it)
(1) UDP-N-acetyl-alpha-D-glucosamine => UDP-3-O-(3-hydroxytetradecanoyl)-N-acetylglucosamine. (3R)-3-Hydroxytetradecanoyl-[acyl-carrier protein] + UDP-N-acetyl-alpha-D-glucosamine <=> Acyl-carrier protein + UDP-3-O-(3-hydroxytetradecanoyl)-N-acetylglucosamine (R04567, EC 2.3.1.129). Catalysed by UDP-N-acetylglucosamine acyltransferase: lpxA (GAU_1589).
(2) UDP-3-O-(3-hydroxytetradecanoyl)-N-acetylglucosamine => UDP-3-O-(3-hydroxytetradecanoyl)-D-glucosamine. UDP-3-O-(3-hydroxytetradecanoyl)-N-acetylglucosamine + H2O <=> UDP-3-O-(3-hydroxytetradecanoyl)-D-glucosamine + Acetate (R04587, EC 3.5.1.108). Catalysed by UDP-3-O-[3-hydroxymyristoyl] N-acetylglucosamine deacetylase / 3-hydroxyacyl-[acyl-carrier-protein] dehydratase: lpxC_fabZ (GAU_1588).
(3) UDP-3-O-(3-hydroxytetradecanoyl)-D-glucosamine => UDP-2,3-bis(3-hydroxytetradecanoyl)glucosamine. UDP-3-O-(3-hydroxytetradecanoyl)-D-glucosamine + (3R)-3-Hydroxytetradecanoyl-[acyl-carrier protein] <=> UDP-2,3-bis(3-hydroxytetradecanoyl)glucosamine + Acyl-carrier protein (R04550, EC 2.3.1.191). Catalysed by UDP-3-O-[3-hydroxymyristoyl] glucosamine N-acyltransferase: lpxD (GAU_1587).
(4) UDP-2,3-bis(3-hydroxytetradecanoyl)glucosamine => Lipid X. UDP-2,3-bis(3-hydroxytetradecanoyl)glucosamine + H2O <=> UMP + Lipid X (R04549, EC 3.6.1.54). Catalysed by UDP-2,3-diacylglucosamine hydrolase: lpxH (GAU_1565).
(5) UDP-2,3-bis(3-hydroxytetradecanoyl)glucosamine + Lipid X => Lipid A disaccharide. UDP-2,3-bis(3-hydroxytetradecanoyl)glucosamine + Lipid X <=> UDP + Lipid A disaccharide (R04606, EC 2.4.1.182). Catalysed by lipid-A-disaccharide synthase: lpxB (GAU_1591).
(6) Lipid A disaccharide => 2,3,2'3'-Tetrakis(3-hydroxytetradecanoyl)-D-glucosaminyl-1,6-beta-D-glucosamine 1,4'-bisphosphate. ATP + Lipid A disaccharide <=> ADP + 2,3,2'3'-Tetrakis(3-hydroxytetradecanoyl)-D-glucosaminyl-1,6-beta-D-glucosamine 1,4'-bisphosphate (R04657, EC 2.7.1.130). Catalysed by tetraacyldisaccharide 4'-kinase: lpxK (GAU_1593).
(7) 2,3,2'3'-Tetrakis(3-hydroxytetradecanoyl)-D-glucosaminyl-1,6-beta-D-glucosamine 1,4'-bisphosphate => 3-Deoxy-D-manno-octulosonyl-lipid IV(A). 2,3,2'3'-Tetrakis(3-hydroxytetradecanoyl)-D-glucosaminyl-1,6-beta-D-glucosamine 1,4'-bisphosphate + CMP-3-deoxy-D-manno-octulosonate <=> 3-Deoxy-D-manno-octulosonyl-lipid IV(A) + CMP (R04658, EC 2.4.99.12). Catalysed by 3-deoxy-D-manno-octulosonic-acid transferase: GAU_0725.
(8) 3-Deoxy-D-manno-octulosonyl-lipid IV(A) => KDO2-lipid IVA. 3-Deoxy-D-manno-octulosonyl-lipid IV(A) + CMP-3-deoxy-D-manno-octulosonate <=> KDO2-lipid IVA + CMP (R05074, EC 2.4.99.13). Catalysed by 3-deoxy-D-manno-octulosonic-acid transferase: GAU_0725.
(9) KDO2-lipid IVA => Lauroyl-KDO2-lipid IV(A). Dodecanoyl-[acyl-carrier protein] + KDO2-lipid IVA <=> Lauroyl-KDO2-lipid IV(A) + Acyl-carrier protein (R05146, EC 2.3.1.241). Catalysed by Kdo2-lipid IVA lauroyltransferase/acyltransferase: GAU_2095.
(10) Lauroyl-KDO2-lipid IV(A) => KDO2-lipid A. Reaction R05075. No gene is listed for this step.

Further reactions
  D-Arabinose 5-phosphate => 3-Deoxy-D-manno-octulosonate 8-phosphate. 3-Deoxy-D-manno-octulosonate 8-phosphate + Orthophosphate <=> Phosphoenolpyruvate + D-Arabinose 5-phosphate + H2O (R03254, EC 2.5.1.55). Catalysed by 2-dehydro-3-deoxyphosphooctonate aldolase (KDO 8-P synthase): kdsA (GAU_1623).
  3-Deoxy-D-manno-octulosonate 8-phosphate => 3-Deoxy-D-manno-octulosonate. 3-Deoxy-D-manno-octulosonate 8-phosphate + H2O <=> 3-Deoxy-D-manno-octulosonate + Orthophosphate (R03350, EC 3.1.3.45). Catalysed by 3-deoxy-D-manno-octulosonate 8-phosphate phosphatase (KDO 8-P phosphatase): kdsC (GAU_1622).
  3-Deoxy-D-manno-octulosonate => CMP-3-deoxy-D-manno-octulosonate. CTP + 3-Deoxy-D-manno-octulosonate <=> Diphosphate + CMP-3-deoxy-D-manno-octulosonate (R03351, EC 2.7.7.38). Catalysed by 3-deoxy-manno-octulosonate cytidylyltransferase (CMP-KDO synthetase): kdsB (GAU_1625).
  Sedoheptulose 7-phosphate <=> D-glycero-beta-D-manno-Heptose 7-phosphate (R05645, EC 5.3.1.28). Catalysed by D-sedoheptulose 7-phosphate isomerase: GAU_3305.
  D-glycero-beta-D-manno-Heptose 7-phosphate => D-glycero-beta-D-manno-Heptose 1,7-bisphosphate. ATP + D-glycero-beta-D-manno-Heptose 7-phosphate <=> ADP + D-glycero-beta-D-manno-Heptose 1,7-bisphosphate (R05646, EC 2.7.1.167). Catalysed by D-glycero-beta-D-manno-heptose-7-phosphate kinase: rfaE (GAU_1906).
  D-glycero-beta-D-manno-Heptose 1,7-bisphosphate => D-glycero-beta-D-manno-Heptose 1-phosphate. D-glycero-beta-D-manno-Heptose 1,7-bisphosphate + H2O <=> D-glycero-beta-D-manno-Heptose 1-phosphate + Orthophosphate (R05647, EC 3.1.3.82). Catalysed by D-glycero-D-manno-heptose 1,7-bisphosphate phosphatase: gmhB (GAU_1281).
  D-glycero-beta-D-manno-Heptose 1-phosphate => ADP-D-glycero-beta-D-manno-heptose. ATP + D-glycero-beta-D-manno-Heptose 1-phosphate <=> Diphosphate + ADP-D-glycero-beta-D-manno-heptose (R05644, EC 2.7.7.70). Catalysed by D-glycero-beta-D-manno-heptose 1-phosphate adenylyltransferase: GAU_1570.
  ADP-D-glycero-beta-D-manno-heptose <=> ADP-L-glycero-beta-D-manno-heptose (R05176, EC 5.1.3.20). Catalysed by ADP-L-glycero-D-manno-heptose 6-epimerase: rfaD (GAU_3200).
  Sedoheptulose 7-phosphate <=> D-glycero-alpha-D-manno-Heptose 7-phosphate (R09769, EC 5.3.1.28). Catalysed by D-sedoheptulose 7-phosphate isomerase: GAU_3305.
  D-glycero-alpha-D-manno-Heptose 7-phosphate => D-glycero-alpha-D-manno-Heptose 1,7-bisphosphate. D-glycero-alpha-D-manno-Heptose 7-phosphate + ATP <=> D-glycero-alpha-D-manno-Heptose 1,7-bisphosphate + ADP (R09770, EC 2.7.1.168). Catalysed by D-glycero-alpha-D-manno-heptose-7-phosphate kinase: GAU_0471.
  D-glycero-alpha-D-manno-Heptose 1,7-bisphosphate => D-glycero-alpha-D-manno-Heptose 1-phosphate. D-glycero-alpha-D-manno-Heptose 1,7-bisphosphate + H2O <=> D-glycero-alpha-D-manno-Heptose 1-phosphate + Orthophosphate (R09771, EC 3.1.3.83). Catalysed by D-glycero-D-manno-heptose 1,7-bisphosphate phosphatase: gmhB.
  Octadecanoyl-[acyl-carrier protein] + H. pylori KDO2-lipid IVA <=> Stearoyl-KDO2-lipid IVA + Acyl-carrier protein (R12193, EC 2.3.1.-). Catalysed by Kdo2-lipid IVA lauroyltransferase/acyltransferase: GAU_2095.
  D-Arabinose 5-phosphate <=> D-Ribulose 5-phosphate (R01530, EC 5.3.1.13). Catalysed by arabinose-5-phosphate isomerase: kdsD (GAU_1621).
  3-Deoxy-D-manno-octulosonyl-lipid IV(A) + CMP-3-deoxy-D-manno-octulosonate <=> Di[3-deoxy-D-manno-octulosonyl]-lipid IV(A) + CMP (R06285, EC 2.4.99.13). Catalysed by 3-deoxy-D-manno-octulosonic-acid transferase: GAU_0725.

Other genes on the map
  GAU_2153: putative heptosyltransferase [K02843; EC 2.4.99.24]

This pathway is Lipopolysaccharide biosynthesis - Gemmatimonas aurantiaca.
KEGG pathway gau00540
Class: Metabolism > Glycan biosynthesis and metabolism
